LPS lipid A biosynthesis in Pacificispira spongiicola

Class: Bacterial outer membrane biogenesis. Proteins placed by automatic annotation (unreviewed entries).

Member: UDP-N-acetylglucosamine diphosphorylase (EC 2.7.7.23); glucosamine-1-phosphate N-acetyltransferase (EC 2.3.1.157). Genes: glmU (HH303_18665, A0A7Y0HG39)
  N-acetyl-alpha-D-glucosamine 1-phosphate + UTP + H(+) = UDP-N-acetyl-alpha-D-glucosamine + diphosphate [RHEA:13509]
  alpha-D-glucosamine 1-phosphate + acetyl-CoA = N-acetyl-alpha-D-glucosamine 1-phosphate + CoA + H(+) [RHEA:13725]
Member: UDP-3-O-(3-hydroxymyristoyl)glucosamine N-acyltransferase (EC 2.3.1.191). Genes: lpxD (HH303_06040, A0A7Y0DYW1)
  a UDP-3-O-[(3R)-3-hydroxyacyl]-alpha-D-glucosamine + a (3R)-hydroxyacyl-[ACP] = a UDP-2-N,3-O-bis[(3R)-3-hydroxyacyl]-alpha-D-glucosamine + holo-[ACP] + H(+) [RHEA:53836]
Member: lipid-A-disaccharide synthase (EC 2.4.1.182). Genes: lpxB (HH303_06020, A0A7Y0DYN2)
  a lipid X + a UDP-2-N,3-O-bis[(3R)-3-hydroxyacyl]-alpha-D-glucosamine = a lipid A disaccharide + UDP + H(+) [RHEA:67828]
